Organism: Brachybacterium faecium DSM 4810. Proteins placed by automatic annotation (unreviewed entries).

Sub-pathway: protein N(6)-(lipoyl)lysine from octanoyl-[acyl-carrier-protein]
Step 1 of 2: lipoyl(octanoyl) transferase (EC 2.3.1.181). Genes: lipB (Bfae_16460, C7MD15)
  octanoyl-[ACP] + L-lysyl-[protein] = N(6)-octanoyl-L-lysyl-[protein] + holo-[ACP] + H(+) [RHEA:17665]
Step 2 of 2: lipoyl synthase (EC 2.8.1.8). Genes: lipA (Bfae_16470, C7MD16)
  [[Fe-S] cluster scaffold protein carrying a second [4Fe-4S](2+) cluster] + N(6)-octanoyl-L-lysyl-[protein] + 2 oxidized [2Fe-2S]-[ferredoxin] + 2 S-adenosyl-L-methionine + 4 H(+) = [[Fe-S] cluster scaffold protein] + N(6)-[(R)-dihydrolipoyl]-L-lysyl-[protein] + 4 Fe(3+) + 2 hydrogen sulfide + 2 5'-deoxyadenosine + 2 L-methionine + 2 reduced [2Fe-2S]-[ferredoxin] [RHEA:16585]

Pathway: protein lipoylation via endogenous pathway (protein modification) in Brachybacterium faecium DSM 4810.
